L-isoleucine biosynthesis in Collimonas arenae

Class: Amino-acid biosynthesis. Proteins placed by automatic annotation (unreviewed entries).

Sub-pathway: 2-oxobutanoate from L-threonine
Step 1 of 1: threonine ammonia-lyase (EC 4.3.1.19). Genes: ilvA (LT85_0685, A0A0A1F7T5), ilvA (CAter282_0604, A0A127QEB5)
  L-threonine = 2-oxobutanoate + NH4(+) [RHEA:22108]

Sub-pathway: L-isoleucine from 2-oxobutanoate
Step 1 of 4: acetolactate synthase (EC 2.2.1.6). Genes: LT85_3507 (A0A0A1FFX6), LT85_3506 (A0A0A1FG64), ilvN (CAter282_3207, A0A127PT66), ilvB (CAter282_3208, A0A127QLJ2)
  2 pyruvate + H(+) = (2S)-2-acetolactate + CO2 [RHEA:25249]
Step 2 of 4: ketol-acid reductoisomerase (NADP(+)) (EC 1.1.1.86); ketol-acid reductoisomerase [NAD(P)(+)] (EC 1.1.1.383). Genes: ilvC (LT85_3505, A0A0A1FD35), ilvC (CAter282_3206, A0A127QLJ8)
  (2R)-2,3-dihydroxy-3-methylbutanoate + NADP(+) = (2S)-2-acetolactate + NADPH + H(+) [RHEA:22068]
  (2R,3R)-2,3-dihydroxy-3-methylpentanoate + NADP(+) = (S)-2-ethyl-2-hydroxy-3-oxobutanoate + NADPH + H(+) [RHEA:13493]
Step 3 of 4: dihydroxy-acid dehydratase (EC 4.2.1.9). Genes: ilvD (LT85_3042, A0A0A1FEI1), ilvD (CAter282_2741, A0A127QK64)
  (2R)-2,3-dihydroxy-3-methylbutanoate = 3-methyl-2-oxobutanoate + H2O [RHEA:24809]
  (2R,3R)-2,3-dihydroxy-3-methylpentanoate = (S)-3-methyl-2-oxopentanoate + H2O [RHEA:27694]
Step 4 of 4: branched-chain-amino-acid transaminase (EC 2.6.1.42). Genes: ilvE (LT85_4334, A0A0A1FKP1), ilvE (CAter282_3864, A0A127QNI2)
  L-leucine + 2-oxoglutarate = 4-methyl-2-oxopentanoate + L-glutamate [RHEA:18321]
  L-isoleucine + 2-oxoglutarate = (S)-3-methyl-2-oxopentanoate + L-glutamate [RHEA:24801]
  L-valine + 2-oxoglutarate = 3-methyl-2-oxobutanoate + L-glutamate [RHEA:24813]
